A KEGG organism pathway
Organism: Kineobactrum salinum (Prokaryotes > Bacteria > other Gammaproteobacteria > Kineobactrum)
Projected from a reference pathway through KEGG orthologs, so not all of it need apply to this organism.

[Genes]
- G3T16_10255: TolC family outer membrane protein [K12340]
- gspD (G3T16_13805): type II secretion system secretin GspD [K02453]
- gspD (G3T16_14415): type II secretion system secretin GspD [K02453]
- gspC (G3T16_14410): type II secretion system protein GspC [K02452]
- G3T16_13760: type II secretion system F family protein [K02455]
- gspF (G3T16_14425): type II secretion system inner membrane protein GspF [K02455]
- gspG (G3T16_13765): type II secretion system major pseudopilin GspG [K02456]
- gspG (G3T16_14430): type II secretion system major pseudopilin GspG [K02456]
- G3T16_01345: hypothetical protein [K02456]
- G3T16_13770: prepilin-type N-terminal cleavage/methylation domain-containing protein [K02457]
- G3T16_14435: prepilin-type N-terminal cleavage/methylation domain-containing protein [K02457]
- G3T16_13775: type II secretion system protein [K02458]
- gspI (G3T16_14440): type II secretion system minor pseudopilin GspI [K02458]
- G3T16_13780: prepilin-type N-terminal cleavage/methylation domain-containing protein [K02459]
- gspJ (G3T16_14445): type II secretion system minor pseudopilin GspJ [K02459]
- gspK (G3T16_14450): type II secretion system minor pseudopilin GspK [K02460]
- gspL (G3T16_14455): type II secretion system protein GspL [K02461]
- G3T16_13795: general secretion pathway protein GspM [K02462]
- G3T16_14460: type II secretion system protein M [K02462]
- cpaF (G3T16_13755): Flp pilus assembly complex ATPase component [K02454; EC 7.4.2.8]
- gspE (G3T16_14420): type II secretion system ATPase GspE [K02454; EC 7.4.2.8]
- secD (G3T16_17595): protein translocase subunit SecD [K03072]
- secD (G3T16_02005): protein translocase subunit SecD [K12257]
- secF (G3T16_17600): protein translocase subunit SecF [K03074]
- secF (G3T16_02015): protein translocase subunit SecF [K03074]
- secF (G3T16_03720): protein translocase subunit SecF [K03074]
- secE (G3T16_13050): preprotein translocase subunit SecE [K03073]
- secG (G3T16_05970): preprotein translocase subunit SecG [K03075]
- secY (G3T16_13230): preprotein translocase subunit SecY [K03076]
- yajC (G3T16_00240): preprotein translocase subunit YajC [K03210]
- secA (G3T16_15700): preprotein translocase subunit SecA [K03070; EC 7.4.2.8]
- secB (G3T16_10610): protein-export chaperone SecB [K03071]
- tatA (G3T16_05280): twin-arginine translocase TatA/TatE family subunit [K03116]
- tatE (G3T16_10775): twin-arginine translocase subunit TatE [K03116]
- tatA (G3T16_02030): twin-arginine translocase TatA/TatE family subunit [K03116]
- G3T16_05300: preprotein translocase subunit TatB [K03117]
- tatB (G3T16_10770): twin-arginine translocase subunit TatB [K03117]
- tatC (G3T16_05295): twin-arginine translocase subunit TatC [K03118]
- tatC (G3T16_10765): twin-arginine translocase subunit TatC [K03118]
- tatC (G3T16_02040): twin-arginine translocase subunit TatC [K03118]
- G3T16_11350: protein kinase [K11912; EC 2.7.11.1]

Name of this pathway: Bacterial secretion system - Kineobactrum salinum
KEGG pathway kim03070
Class: Environmental Information Processing > Membrane transport
